One subsystem of AGORA2 Brachyspira aalborgi PC5587 p, a genome-scale metabolic model of Brachyspira aalborgi PC5587 p, version 2.01: 11 reactions and 9 genes.

- N6-(1,2-Dicarboxyethyl)-AMP <-> AMP + Fumarate in the cytosol. adenylsuccinate lyase (EC 4.3.2.2), encoded by Brachyspira_aalborgi_PC5587_p__.RAST.CDS.2110. Rhea 16856; KEGG R01083; MetaNetX MNXR95493.
- (S)-2-[5-Amino-1-(5-phospho-D-ribosyl)imidazole-4-carboxamido]succinate <-> 5-Amino-1-(5-Phospho-D-ribosyl)imidazole-4-carboxamide + Fumarate in the cytosol. adenylosuccinate lyase (EC 4.3.2.2), encoded by Brachyspira_aalborgi_PC5587_p__.RAST.CDS.2110. MetaNetX MNXR95494.
- 10-Formyltetrahydrofolate + 5-Amino-1-(5-Phospho-D-ribosyl)imidazole-4-carboxamide <-> 5-Formamido-1-(5-phospho-D-ribosyl)imidazole-4-carboxamide + 5,6,7,8-Tetrahydrofolate in the cytosol. Phosphoribosylaminoimidazolecarboxamide Formyltransferase (EC 2.1.2.3), encoded by Brachyspira_aalborgi_PC5587_p__.RAST.CDS.1339 and Brachyspira_aalborgi_PC5587_p__.RAST.CDS.1339. Rhea 22195; KEGG R04560; MetaNetX MNXR95639.
- H2O + IMP <-> 5-Formamido-1-(5-phospho-D-ribosyl)imidazole-4-carboxamide in the cytosol. IMP Cyclohydrolase (EC 2.1.2.3, 3.5.4.10), encoded by Brachyspira_aalborgi_PC5587_p__.RAST.CDS.1339 and Brachyspira_aalborgi_PC5587_p__.RAST.CDS.1339. Rhea 18448; KEGG R01127; MetaNetX MNXR100783.
- L-glutamine + H2O + 5-Phospho-alpha-D-ribose 1-diphosphate -> L-glutamate + Diphosphate + 5-Phospho-beta-D-ribosylamine in the cytosol. Glutamine Phosphoribosyldiphosphate Amidotransferase (EC 2.4.2.14), encoded by Brachyspira_aalborgi_PC5587_p__.RAST.CDS.1713. Rhea 14908; KEGG R01072; MetaNetX MNXR100287.
- ATP + Glycine + 5-Phospho-beta-D-ribosylamine -> ADP + N1-(5-Phospho-D-ribosyl)glycinamide + H+ + phosphate in the cytosol. phosphoribosylglycinamide synthetase (EC 6.3.4.13), encoded by Brachyspira_aalborgi_PC5587_p__.RAST.CDS.1340. MetaNetX MNXR69784.
- 10-Formyltetrahydrofolate + N1-(5-Phospho-D-ribosyl)glycinamide -> N2-Formyl-N1-(5-phospho-D-ribosyl)glycinamide + H+ + 5,6,7,8-Tetrahydrofolate in the cytosol. phosphoribosylglycinamide formyltransferase, irreversible (EC 2.1.2.2), encoded by Brachyspira_aalborgi_PC5587_p__.RAST.CDS.1711. MetaNetX MNXR2551.
- ATP + N2-Formyl-N1-(5-phospho-D-ribosyl)glycinamide + L-glutamine + H2O -> ADP + 2-(Formamido)-N1-(5-phospho-D-ribosyl)acetamidine + L-glutamate + H+ + phosphate in the cytosol. Phosphoribosylformylglycinamidine Synthase (EC 6.3.5.3), encoded by Brachyspira_aalborgi_PC5587_p__.RAST.CDS.1341 and unknown gene and Brachyspira_aalborgi_PC5587_p__.RAST.CDS.1341. MetaNetX MNXR103165.
- ATP + 2-(Formamido)-N1-(5-phospho-D-ribosyl)acetamidine -> ADP + 5-amino-1-(5-phospho-D-ribosyl)imidazole + 2 H+ + phosphate in the cytosol. phosphoribosylaminoimidazole synthase (EC 6.3.3.1), encoded by Brachyspira_aalborgi_PC5587_p__.RAST.CDS.1712. MetaNetX MNXR103157.
- 5-amino-1-(5-phospho-D-ribosyl)imidazole + ATP + Bicarbonate -> 5-amino-1-(5-phospho-D-ribosyl)imidazole-4-carboxylate + ADP + H+ + phosphate in the cytosol. Phosphoribosylaminoimidazole carboxylase (EC 4.1.1.21), encoded by Brachyspira_aalborgi_PC5587_p__.RAST.CDS.1715 and unknown gene. MetaNetX MNXR79878.
- 5-amino-1-(5-phospho-D-ribosyl)imidazole-4-carboxylate + L-aspartate + ATP -> (S)-2-[5-Amino-1-(5-phospho-D-ribosyl)imidazole-4-carboxamido]succinate + ADP + H+ + phosphate in the cytosol. phosphoribosylaminoimidazolesuccinocarboxamide synthase (EC 6.3.2.6), encoded by Brachyspira_aalborgi_PC5587_p__.RAST.CDS.1714. MetaNetX MNXR103158.

Genes: Brachyspira_aalborgi_PC5587_p__.RAST.CDS.2110, Brachyspira_aalborgi_PC5587_p__.RAST.CDS.1339, Brachyspira_aalborgi_PC5587_p__.RAST.CDS.1715, Brachyspira_aalborgi_PC5587_p__.RAST.CDS.1711, Brachyspira_aalborgi_PC5587_p__.RAST.CDS.1713, Brachyspira_aalborgi_PC5587_p__.RAST.CDS.1340, Brachyspira_aalborgi_PC5587_p__.RAST.CDS.1712, Brachyspira_aalborgi_PC5587_p__.RAST.CDS.1714, Brachyspira_aalborgi_PC5587_p__.RAST.CDS.1341

Subsystem: Purine synthesis